Organism: Micromonospora echinospora. Proteins placed by automatic annotation (unreviewed entries).

Member: glutamate--cysteine ligase (EC 6.3.2.2). Genes: egtA (GA0070618_5495, A0A1C4ZMM5)
  L-cysteine + L-glutamate + ATP = gamma-L-glutamyl-L-cysteine + ADP + phosphate + H(+) [RHEA:13285]
Member: L-histidine N(alpha)-methyltransferase (EC 2.1.1.44). Genes: egtD (GA0070618_5492, A0A1C4ZM94)
  L-histidine + 3 S-adenosyl-L-methionine = hercynine + 3 S-adenosyl-L-homocysteine + 3 H(+) [RHEA:38471]
Member: gamma-glutamyl hercynylcysteine S-oxide synthase (EC 1.14.99.50). Genes: egtB (GA0070618_5494, A0A1C4ZML5)
  gamma-L-glutamyl-L-cysteine + hercynine + O2 = gamma-L-glutamyl-hercynylcysteine S-oxide + H2O [RHEA:42672]
Member: gamma-glutamyl hercynylcysteine S-oxide hydrolase (EC 3.5.1.118). Genes: egtC (GA0070618_5493, A0A1C4ZMT1)
  gamma-L-glutamyl-hercynylcysteine S-oxide + H2O = S-(hercyn-2-yl)-L-cysteine S-oxide + L-glutamate [RHEA:42684]

Pathway: ergothioneine biosynthesis (amino-acid biosynthesis) in Micromonospora echinospora.
